MapMan bin: Lipid metabolism > galactolipid and sulfolipid biosynthesis > phosphatidate phosphatase
Species: Spirodela polyrhiza
Database: MapMan bin assignment (PLAZA 5.0)
Identifier: 5.3.1
Parent bin: Lipid metabolism > galactolipid and sulfolipid biosynthesis

Genes assigned to this bin (1):
- Spipo6G0068900
